EMBL GEMs Prochlorococcus marinus str NATL2A: Methionine Metabolism
Organism: Prochlorococcus marinus str NATL2A
14 reactions and 9 genes.
The model file names no subsystems; reactions are grouped by the subsystem or pathway that their identifiers have in BiGG, VMH, KEGG or MetaCyc, so a group may be only a fragment of its pathway.

1. Homoserine O trans acetylase, EC 2.3.1.31
   Acetyl-CoA + L-Homoserine ⇌ Coenzyme A + O Acetyl L homoserine  (cytosol)
   Genes: WP_011293617.1 or WP_011293618.1

2. O acetylhomoserine  thiol  lyase, EC 2.5.1.49
   Hydrogen sulfide + O Acetyl L homoserine → Acetate + H+ + L-Homocysteine  (cytosol)
   Genes: WP_011293617.1

3. Adenosylhomocysteinase, EC 3.3.1.1
   S-Adenosyl-L-homocysteine + H2O ⇌ Adenosine + L-Homocysteine  (cytosol)
   Genes: WP_011295546.1

4. Methionine synthase, EC 2.1.1.13
   5-Methyltetrahydrofolate + L-Homocysteine → H+ + L-Methionine + 5,6,7,8-Tetrahydrofolate  (cytosol)
   Genes: WP_011293867.1

5. Methionine adenosyltransferase, EC 2.5.1.6
   ATP + H2O + L-Methionine → S-Adenosyl-L-methionine + Phosphate + Diphosphate  (cytosol)
   Genes: WP_011294321.1

6. Cytosine 5 methyltransferase, EC 2.1.1.37
   S-Adenosyl-L-methionine + Cytosine ⇌ S-Adenosyl-L-homocysteine + H+ + 5-Methylcytosine  (cytosol)

7. Methionine g lyase, EC 4.4.1.11
   H2O + L-Methionine → 2-Oxobutanoate + Ammonium + Methanethiol  (cytosol)
   Genes: WP_011295613.1

8. Methionine oxidation 2 (spontaneous)
   Hydrogen peroxide + L-Methionine → H2O + L-methionine-R-sulfoxide  (cytosol)
   Genes: none (spontaneous)

9. L-methionine-R-sulfoxide reductase, EC 1.8.4.14
   L-methionine-R-sulfoxide + Reduced thioredoxin → H2O + L-Methionine + Oxidized thioredoxin  (cytosol)
   Genes: WP_011293975.1

10. Metb1, EC 2.5.1.48
   L-Cysteine + O Acetyl L homoserine → Acetate + L-Cystathionine + H+  (cytosol)
   Genes: WP_011294375.1

11. Cystathionine g lyase, EC 4.4.1.1
   L-Cystathionine + H2O → 2-Oxobutanoate + L-Cysteine + Ammonium  (cytosol)
   Genes: WP_011294376.1

12. Homoserine O-succinyltransferase, EC 2.3.1.46
   L-Homoserine + Succinyl-CoA → Coenzyme A + O-Succinyl-L-homoserine  (cytosol)
   Genes: WP_011293618.1

13. O-succinylhomoserine lyase (H2S), EC 2.5.1.48
   Hydrogen sulfide + O-Succinyl-L-homoserine → H+ + L-Homocysteine + Succinate  (cytosol)
   Genes: WP_011293617.1

14. O succinylhomoserine lyase  elimination   reversible, EC 4.2.99.9
   H2O + O-Succinyl-L-homoserine → 2-Oxobutanoate + H+ + Ammonium + Succinate  (cytosol)
   Genes: WP_011294375.1